Adenosylcobalamin biosynthesis in Gloeobacter violaceus PCC 7421

Class: Cofactor biosynthesis. Proteins placed by automatic annotation (unreviewed entries).

Sub-pathway: adenosylcobalamin from cob(II)yrinate a,c-diamide
Step 5 of 7: adenosylcobinamide-phosphate guanylyltransferase (EC 2.7.7.62); adenosylcobinamide kinase (EC 2.7.1.156). Genes: cobP (Q7NML8)
  adenosylcob(III)inamide phosphate + GTP + H(+) = adenosylcob(III)inamide-GDP + diphosphate [RHEA:22712]
  adenosylcob(III)inamide + ATP = adenosylcob(III)inamide phosphate + ADP + H(+) [RHEA:15769]
  adenosylcob(III)inamide + GTP = adenosylcob(III)inamide phosphate + GDP + H(+) [RHEA:15765]
Step 7 of 7: adenosylcobinamide-GDP ribazoletransferase (EC 2.7.8.26). Genes: cobS (Q7NF00)
  alpha-ribazole 5'-phosphate + adenosylcob(III)inamide-GDP = adenosylcob(III)alamin 5'-phosphate + GMP + H(+) [RHEA:23560]
  alpha-ribazole + adenosylcob(III)inamide-GDP = adenosylcob(III)alamin + GMP + H(+) [RHEA:16049]

Not placed at a step:
Member: threonine-phosphate decarboxylase (EC 4.1.1.81). Genes: hisC (Q7NFV1)
  O-phospho-L-threonine + H(+) = (R)-1-aminopropan-2-yl phosphate + CO2 [RHEA:11492]
Other members. Genes: cobL (Q7ND74), cobJ (Q7NHI9), cobD (Q7NHT7), cobK (Q7NK44), cobM (Q7NKU9), cobH (Q7NNM7), cobI (Q7NNN4)
